Cell wall organisation > cellulose > cellulose synthase complex (CSC) > microtubule-dependent CSC insertion > matrix polysaccharide-trafficking kinesin (FRA)
Oryza sativa ssp. japonica, MapMan bin assignment (PLAZA 5.0)

Identifier: 21.1.1.4.4
Parent bin: Cell wall organisation > cellulose > cellulose synthase complex (CSC) > microtubule-dependent CSC insertion

Genes assigned to this bin (1):
- KIN4A (kinesin-like protein KIN-4A)
